Mycobacterium phage ChaylaJr

Carbohydrate-active enzymes of this genome, by CAZy family (locus or protein name [GenBank protein]).
Taxonomy ID: 2762408
Lineage: Viruses; Duplodnaviria; Heunggongvirae; Uroviricota; Caudoviricetes; Caudoviricetes incertae sedis; Ceeclamvirinae; Bixzunavirus; unclassified Bixzunavirus
Glycoside Hydrolases (GH) in 2 proteins; GlycosylTransferases (GT) in 1 proteins; Carbohydrate-Binding Modules (CBM) in 1 proteins

GH184 (2): SEA_CHAYLAJR_132 [QNJ58767.1]; SEA_CHAYLAJR_249 [QNJ58841.1]
GTnc (1): SEA_CHAYLAJR_239 [QNJ58831.1]
CBM50 (1): SEA_CHAYLAJR_91 [QNJ58726.1]